A KEGG organism pathway
Organism: Haloimpatiens sporogenes (Prokaryotes > Bacteria > Clostridia > Haloimpatiens)
The steps and any description are KEGG's general ones. This genome's genes are matched to them by orthology.
Only part of this genome's gene assignments is listed here.

Genes:
ACER0A_013045: 16S ribosomal RNA [K01977]
rplK (ACER0A_012880): large subunit ribosomal protein L11 [K02867]
rplN (ACER0A_012770): large subunit ribosomal protein L14 [K02874]
rplP (ACER0A_012785): large subunit ribosomal protein L16 [K02878]
rplX (ACER0A_012765): large subunit ribosomal protein L24 [K02895]
rpmB (ACER0A_006700): large subunit ribosomal protein L28 [K02902]
rpmG (ACER0A_012895): large subunit ribosomal protein L33 [K02913]
rpmJ (ACER0A_012695): large subunit ribosomal protein L36 [K02919]
rpsL (ACER0A_012845): small subunit ribosomal protein S12 [K02950]
rpsS (ACER0A_012800): small subunit ribosomal protein S19 [K02965]
rpsB (ACER0A_006875): small subunit ribosomal protein S2 [K02967]
rpsU (ACER0A_004375): small subunit ribosomal protein S21 [K02970]
rpsD (ACER0A_012680): small subunit ribosomal protein S4 [K02986]
rpsG (ACER0A_012840): small subunit ribosomal protein S7 [K02992]
rpsI (ACER0A_012640): small subunit ribosomal protein S9 [K02996]

Name of this pathway: Ribosome - Haloimpatiens sporogenes
KEGG pathway hspg03010
Class: Genetic Information Processing > Translation
